Organism: Secale cereale
Source: MapMan bin assignment (PLAZA 5.0)

Genes assigned to this bin (2):
- GWHGASIY031929
- GWHGASIY031938

MapMan bin: Cellular respiration > oxidative phosphorylation > NADH dehydrogenase complex > non-core modules > beta subcomplex > component NDUFB3
Identifier: 2.4.1.4.2.3
Parent bin: Cellular respiration > oxidative phosphorylation > NADH dehydrogenase complex > non-core modules > beta subcomplex
